Eucgr.J01038 targets
Eucalyptus grandis, PlantRegMap

Method: promoter scan with the factor's binding motif, no further support

Genes with the motif in their promoter (454):
Eucgr.A00296, Eucgr.A00297, Eucgr.A00333, Eucgr.A00355, Eucgr.A00414, Eucgr.A00610, Eucgr.A00699, Eucgr.A00720, Eucgr.A00743, Eucgr.A00991, Eucgr.A01030, Eucgr.A01037, Eucgr.A01044, Eucgr.A01119, Eucgr.A01155, Eucgr.A01427, Eucgr.A01481, Eucgr.A01496, Eucgr.A01626, Eucgr.A01735, Eucgr.A01881, Eucgr.A01947, Eucgr.A01968, Eucgr.A01992, Eucgr.A02038,
Eucgr.A02059, Eucgr.A02113, Eucgr.A02260, Eucgr.A02424, Eucgr.A02471, Eucgr.A02827, Eucgr.A02831, Eucgr.A02890, Eucgr.A02919, Eucgr.B00030, Eucgr.B00086, Eucgr.B00089, Eucgr.B00090, Eucgr.B00187, Eucgr.B00191, Eucgr.B00348, Eucgr.B00519, Eucgr.B00573, Eucgr.B01109, Eucgr.B01158, Eucgr.B01279, Eucgr.B01543, Eucgr.B01588, Eucgr.B01638, Eucgr.B01777,
Eucgr.B01830, Eucgr.B02027, Eucgr.B02288, Eucgr.B02319, Eucgr.B02323, Eucgr.B02653, Eucgr.B02656, Eucgr.B02748, Eucgr.B02812, Eucgr.B02813, Eucgr.B03148, Eucgr.B03230, Eucgr.B03267, Eucgr.B03363, Eucgr.B03510, Eucgr.B03594, Eucgr.B03795, Eucgr.B03842, Eucgr.B03979, Eucgr.C00080, Eucgr.C00175, Eucgr.C00268, Eucgr.C00336, Eucgr.C00366, Eucgr.C00449,
Eucgr.C00529, Eucgr.C00563, Eucgr.C00642, Eucgr.C00643, Eucgr.C00730, Eucgr.C00758, Eucgr.C00831, Eucgr.C00836, Eucgr.C00873, Eucgr.C00898, Eucgr.C00928, Eucgr.C00950, Eucgr.C01011, Eucgr.C01112, Eucgr.C01569, Eucgr.C01704, Eucgr.C01781, Eucgr.C02052, Eucgr.C02315, Eucgr.C02340, Eucgr.C02412, Eucgr.C02434, Eucgr.C02850, Eucgr.C02860, Eucgr.C02874,
Eucgr.C02963, Eucgr.C03131, Eucgr.C03273, Eucgr.C03422, Eucgr.C03555, Eucgr.C03817, Eucgr.C04227, Eucgr.C04304, Eucgr.C04409, Eucgr.D00073, Eucgr.D00477, Eucgr.D00551, Eucgr.D00784, Eucgr.D00831, Eucgr.D00896, Eucgr.D00905, Eucgr.D01076, Eucgr.D01080, Eucgr.D01324, Eucgr.D01389, Eucgr.D01622, Eucgr.D01626, Eucgr.D01642, Eucgr.D01818, Eucgr.D01819,
Eucgr.D01988, Eucgr.D02116, Eucgr.D02138, Eucgr.D02156, Eucgr.D02378, Eucgr.D02476, Eucgr.E00071, Eucgr.E00140, Eucgr.E00143, Eucgr.E00237, Eucgr.E00238, Eucgr.E00240, Eucgr.E00635, Eucgr.E00832, Eucgr.E00833, Eucgr.E00872, Eucgr.E00874, Eucgr.E00877, Eucgr.E00886, Eucgr.E01000, Eucgr.E01055, Eucgr.E01096, Eucgr.E01546, Eucgr.E01563, Eucgr.E01714,
Eucgr.E01723, Eucgr.E01869, Eucgr.E02273, Eucgr.E02351, Eucgr.E02454, Eucgr.E02526, Eucgr.E02690, Eucgr.E02862, Eucgr.E02906, Eucgr.E02907, Eucgr.E02908, Eucgr.E03026, Eucgr.E03040, Eucgr.E03057, Eucgr.E03261, Eucgr.E03338, Eucgr.E03428, Eucgr.E03436, Eucgr.E03443, Eucgr.E03577, Eucgr.E03590, Eucgr.E03853, Eucgr.E03949, Eucgr.E04046, Eucgr.E04102,
Eucgr.E04199, Eucgr.E04249, Eucgr.E04285, Eucgr.E04302, Eucgr.E04338, Eucgr.E04339, Eucgr.F00040, Eucgr.F00343, Eucgr.F00346, Eucgr.F00461, Eucgr.F00484, Eucgr.F00488, Eucgr.F00489, Eucgr.F00519, Eucgr.F00638, Eucgr.F00699, Eucgr.F00739, Eucgr.F01055, Eucgr.F01061, Eucgr.F01353, Eucgr.F01506, Eucgr.F01511, Eucgr.F01547, Eucgr.F01612, Eucgr.F01657,
Eucgr.F01703, Eucgr.F01735, Eucgr.F01766, Eucgr.F01840, Eucgr.F01871, Eucgr.F01984, Eucgr.F02206, Eucgr.F02246, Eucgr.F02298, Eucgr.F02349, Eucgr.F02563, Eucgr.F02839, Eucgr.F02871, Eucgr.F02956, Eucgr.F03168, Eucgr.F03170, Eucgr.F03360, Eucgr.F03431, Eucgr.F03547, Eucgr.F03585, Eucgr.F03648, Eucgr.F03717, Eucgr.F03790, Eucgr.F03896, Eucgr.F03913,
Eucgr.F03995, Eucgr.F04126, Eucgr.F04266, Eucgr.F04336, Eucgr.F04344, Eucgr.F04348, Eucgr.F04350, Eucgr.F04359, Eucgr.F04397, Eucgr.G00037, Eucgr.G00164, Eucgr.G00289, Eucgr.G00316, Eucgr.G00348, Eucgr.G00395, Eucgr.G00492, Eucgr.G00509, Eucgr.G00708, Eucgr.G00710, Eucgr.G00761, Eucgr.G01100, Eucgr.G01434, Eucgr.G01442, Eucgr.G01481, Eucgr.G01533,
Eucgr.G01545, Eucgr.G01706, Eucgr.G01784, Eucgr.G01799, Eucgr.G02323, Eucgr.G02347, Eucgr.G02383, Eucgr.G02448, Eucgr.G02475, Eucgr.G02787, Eucgr.G02808, Eucgr.G02877, Eucgr.G02935, Eucgr.G02948, Eucgr.G03101, Eucgr.G03125, Eucgr.G03182, Eucgr.G03193, Eucgr.G03341, Eucgr.G03350, Eucgr.G03388, Eucgr.H00168, Eucgr.H00283, Eucgr.H00506, Eucgr.H00507,
Eucgr.H00762, Eucgr.H00807, Eucgr.H00814, Eucgr.H00914, Eucgr.H01060, Eucgr.H01063, Eucgr.H01151, Eucgr.H01167, Eucgr.H01216, Eucgr.H01233, Eucgr.H01462, Eucgr.H01629, Eucgr.H01641, Eucgr.H01644, Eucgr.H01650, Eucgr.H01791, Eucgr.H01817, Eucgr.H02094, Eucgr.H02321, Eucgr.H02356, Eucgr.H02453, Eucgr.H02501, Eucgr.H02553, Eucgr.H02574, Eucgr.H02643,
Eucgr.H02755, Eucgr.H02794, Eucgr.H02803, Eucgr.H02806, Eucgr.H02831, Eucgr.H02864, Eucgr.H03062, Eucgr.H03127, Eucgr.H03279, Eucgr.H03283, Eucgr.H03644, Eucgr.H03882, Eucgr.H03962, Eucgr.H04005, Eucgr.H04416, Eucgr.H04650, Eucgr.H04660, Eucgr.H04664, Eucgr.H04798, Eucgr.H04801, Eucgr.H04828, Eucgr.H05090, Eucgr.H05149, Eucgr.I00052, Eucgr.I00079,
Eucgr.I00213, Eucgr.I00510, Eucgr.I00555, Eucgr.I00668, Eucgr.I00807, Eucgr.I00835, Eucgr.I00892, Eucgr.I01020, Eucgr.I01031, Eucgr.I01107, Eucgr.I01237, Eucgr.I01345, Eucgr.I01431, Eucgr.I01439, Eucgr.I01566, Eucgr.I01572, Eucgr.I01672, Eucgr.I01712, Eucgr.I01760, Eucgr.I02038, Eucgr.I02068, Eucgr.I02305, Eucgr.I02311, Eucgr.I02379, Eucgr.I02514,
Eucgr.I02568, Eucgr.I02654, Eucgr.I02659, Eucgr.I02690, Eucgr.J00078, Eucgr.J00206, Eucgr.J00605, Eucgr.J00706, Eucgr.J00814, Eucgr.J00898, Eucgr.J00957, Eucgr.J01008, Eucgr.J01270, Eucgr.J01515, Eucgr.J01789, Eucgr.J01839, Eucgr.J01880, Eucgr.J01893, Eucgr.J01911, Eucgr.J02114, Eucgr.J02117, Eucgr.J02119, Eucgr.J02219, Eucgr.J02352, Eucgr.J02416,
Eucgr.J02448, Eucgr.J02454, Eucgr.J02483, Eucgr.J02543, Eucgr.J02571, Eucgr.J02629, Eucgr.J02640, Eucgr.J02869, Eucgr.J02960, Eucgr.J03125, Eucgr.K00078, Eucgr.K00086, Eucgr.K00118, Eucgr.K00236, Eucgr.K00313, Eucgr.K00826, Eucgr.K00900, Eucgr.K00901, Eucgr.K01056, Eucgr.K01460, Eucgr.K01485, Eucgr.K01505, Eucgr.K01591, Eucgr.K01622, Eucgr.K02065,
Eucgr.K02070, Eucgr.K02090, Eucgr.K02091, Eucgr.K02190, Eucgr.K02208, Eucgr.K02256, Eucgr.K02262, Eucgr.K02310, Eucgr.K02352, Eucgr.K02472, Eucgr.K02473, Eucgr.K02477, Eucgr.K02563, Eucgr.K02659, Eucgr.K02867, Eucgr.K02988, Eucgr.K03067, Eucgr.K03081, Eucgr.K03256, Eucgr.K03288, Eucgr.K03341, Eucgr.K03385, Eucgr.K03434, Eucgr.K03435, Eucgr.K03453,
Eucgr.K03606, Eucgr.L00011, Eucgr.L00283, Eucgr.L00549, Eucgr.L00599, Eucgr.L00800, Eucgr.L00991, Eucgr.L00994, Eucgr.L01201, Eucgr.L01259, Eucgr.L01466, Eucgr.L01554, Eucgr.L01708, Eucgr.L01911, Eucgr.L02512, Eucgr.L02520, Eucgr.L02570, Eucgr.L02846, Eucgr.L02847, Eucgr.L02929, Eucgr.L03082, Eucgr.L03111, Eucgr.L03316, Eucgr.L03367, Eucgr.L03395,
Eucgr.L03417, Eucgr.L03512, Eucgr.L03519, Eucgr.L03539
